Pathway: Tyrosine metabolism - Flavobacterium columnare
KEGG pathway fco00350
Organism: Flavobacterium columnare (Prokaryotes > Bacteria > Bacteroidota > Flavobacterium)
Genes are placed on KEGG's reference pathway by orthology. The organism may not use every step.
Class: Metabolism > Amino acid metabolism

Tyrosine degradation, tyrosine => homogentisate (module M00044, partly present)
1. L-Tyrosine <=> 3-(4-Hydroxyphenyl)pyruvate. L-Tyrosine + 2-Oxoglutarate <=> 3-(4-Hydroxyphenyl)pyruvate + L-Glutamate (R00734, EC 2.6.1.1). Catalysed by aspartate aminotransferase: FCOL_01510, FCOL_03085.
2. 3-(4-Hydroxyphenyl)pyruvate => Homogentisate. 3-(4-Hydroxyphenyl)pyruvate + Oxygen <=> Homogentisate + CO2 (R02521, EC 1.13.11.27). Catalysed by 4-hydroxyphenylpyruvate dioxygenase: FCOL_10145.
3. Homogentisate => 4-Maleylacetoacetate. Homogentisate + Oxygen <=> 4-Maleylacetoacetate (R02519, EC 1.13.11.5). Catalysed by homogentisate 1,2-dioxygenase: FCOL_10140.
4. 4-Maleylacetoacetate => 4-Fumarylacetoacetate. Reaction R03181. No gene is listed for this step.
5. 4-Fumarylacetoacetate => Acetoacetate + Fumarate. Acetoacetate + Fumarate <=> 4-Fumarylacetoacetate + H2O (R01364, EC 3.7.1.2). Catalysed by fumarylacetoacetase: FCOL_05705.
